# Pentose and glucuronate interconversions - Humulus lupulus (common hop)
KEGG pathway hlp00040
Organism: Humulus lupulus (common hop) (Eukaryotes > Plants > Eudicots > Hemp family)
Projected from a reference pathway through KEGG orthologs, so not all of it need apply to this organism.
Only part of this genome's gene assignments is listed here.
Class: Metabolism > Carbohydrate metabolism

Reactions:
* D-Xylulose <=> D-Xylulose 5-phosphate. ATP + D-Xylulose <=> ADP + D-Xylulose 5-phosphate (R01639, EC 2.7.1.17). Catalysed by xylulokinase: 133803218.
* Pectin => Pectate. Pectin + n H2O <=> n Methanol + Pectate (R02362, EC 3.1.1.11). Catalysed by pectinesterase: 133780297, 133784310, 133793806, 133797363, 133797643, 133798005.
* D-Glucose 1-phosphate => UDP-glucose. UTP + D-Glucose 1-phosphate <=> Diphosphate + UDP-glucose (R00289, EC 2.7.7.9). Catalysed by UTP--glucose-1-phosphate uridylyltransferase: 133818654.
* D-Glucuronate <=> D-Glucuronate 1-phosphate. ATP + D-Glucuronate <=> ADP + D-Glucuronate 1-phosphate (R01476, EC 2.7.1.43). Catalysed by glucuronokinase: 133817203.
* D-Xylose <=> D-Xylulose (R01432, EC 5.3.1.5). Catalysed by xylose isomerase: 133783078.
* D-Ribulose <=> D-Ribulose 5-phosphate. ATP + D-Ribulose <=> ADP + D-Ribulose 5-phosphate (R01526, EC 2.7.1.47). Catalysed by D-ribulokinase: 133783095; D-ribulokinase: 133781802.

Modules complete in this genome:
* UDP-GlcA biosynthesis, myo-inositol => GlcA => UDP-GlcA (M00994)
